Organism: Cucumis sativus L.
Source: MapMan bin assignment (PLAZA 5.0)

Genes assigned to this bin (1):
- CsaV3_6G044190

MapMan bin: Amino acid metabolism > biosynthesis > glutamate family > glutamate-derived amino acids > ornithine > N-acetylglutamate synthase
Identifier: 4.1.1.1.1.1
Parent bin: Amino acid metabolism > biosynthesis > glutamate family > glutamate-derived amino acids > ornithine
